L-arginine biosynthesis in Arthrobacter psychrolactophilus

Class: Amino-acid biosynthesis. Proteins placed by automatic annotation (unreviewed entries).

Sub-pathway: N(2)-acetyl-L-ornithine from L-glutamate
Step 1 of 4: amino-acid N-acetyltransferase (EC 2.3.1.1); glutamate N-acetyltransferase (EC 2.3.1.35). Genes: argJ (CVS30_15730, A0A2V5IMM7)
  L-glutamate + acetyl-CoA = N-acetyl-L-glutamate + CoA + H(+) [RHEA:24292]
  N(2)-acetyl-L-ornithine + L-glutamate = N-acetyl-L-glutamate + L-ornithine [RHEA:15349]
Step 2 of 4: acetylglutamate kinase (EC 2.7.2.8). Genes: argB (CVS30_15725, A0A2V5J4R6)
  N-acetyl-L-glutamate + ATP = N-acetyl-L-glutamyl 5-phosphate + ADP [RHEA:14629]
Step 3 of 4: N-acetyl-gamma-glutamyl-phosphate reductase (EC 1.2.1.38). Genes: argC (CVS30_15735, A0A2V5IPN6)
  N-acetyl-L-glutamate 5-semialdehyde + phosphate + NADP(+) = N-acetyl-L-glutamyl 5-phosphate + NADPH + H(+) [RHEA:21588]
Step 4 of 4: acetylornithine transaminase (EC 2.6.1.11). Genes: argD (CVS30_15720, A0A2V5IL25)
  N(2)-acetyl-L-ornithine + 2-oxoglutarate = N-acetyl-L-glutamate 5-semialdehyde + L-glutamate [RHEA:18049]

Sub-pathway: carbamoyl phosphate from bicarbonate
Step 1 of 1: carbamoyl-phosphate synthase (glutamine-hydrolyzing) (EC 6.3.5.5). Genes: carA (CVS30_12970, A0A2V5J5Z4)
  hydrogencarbonate + L-glutamine + 2 ATP + H2O = carbamoyl phosphate + L-glutamate + 2 ADP + phosphate + 2 H(+) [RHEA:18633]
  L-glutamine + H2O = L-glutamate + NH4(+) [RHEA:15889]
Step 1 of 1: carbamoyl-phosphate synthase (glutamine-hydrolyzing) (EC 6.3.5.5); carbamoyl-phosphate synthase (ammonia) (EC 6.3.4.16). Genes: carB (CVS30_12965, A0A2V5IN01)
  hydrogencarbonate + L-glutamine + 2 ATP + H2O = carbamoyl phosphate + L-glutamate + 2 ADP + phosphate + 2 H(+) [RHEA:18633]
  hydrogencarbonate + NH4(+) + 2 ATP = carbamoyl phosphate + 2 ADP + phosphate + 2 H(+) [RHEA:18029]

Sub-pathway: L-arginine from L-ornithine and carbamoyl phosphate
Step 2 of 3: argininosuccinate synthase (EC 6.3.4.5). Genes: argG (CVS30_15705, A0A2V5JJH0)
  L-citrulline + L-aspartate + ATP = 2-(N(omega)-L-arginino)succinate + AMP + diphosphate + H(+) [RHEA:10932]
Step 3 of 3: argininosuccinate lyase (EC 4.3.2.1). Genes: argH (CVS30_15700, A0A2V5IL61)
  2-(N(omega)-L-arginino)succinate = fumarate + L-arginine [RHEA:24020]

Not placed at a step:
Other members. Genes: argR (CVS30_15710, A0A2V5JDM9)
